Monobactam biosynthesis - Acaryochloris marina
KEGG pathway amr00261
Organism: Acaryochloris marina (Prokaryotes > Bacteria > Cyanobacteriota > Acaryochloris)
Derived from the reference map by orthology, which does not show that the pathway is active here.
Class: Metabolism > Biosynthesis of other secondary metabolites

[Reactions]
L-Aspartate => 4-Phospho-L-aspartate. ATP + L-Aspartate <=> ADP + 4-Phospho-L-aspartate (R00480, EC 2.7.2.4). Catalysed by aspartate kinase: lysC (AM1_0770).
Sulfate => Adenylyl sulfate. ATP + Sulfate <=> Diphosphate + Adenylyl sulfate (R00529, EC 2.7.7.4). Catalysed by sulfate adenylyltransferase: sat (AM1_4564).
Pyruvate + L-Aspartate 4-semialdehyde => (2S,4S)-4-Hydroxy-2,3,4,5-tetrahydrodipicolinate. L-Aspartate 4-semialdehyde + Pyruvate <=> (2S,4S)-4-Hydroxy-2,3,4,5-tetrahydrodipicolinate + H2O (R10147, EC 4.3.3.7). Catalysed by 4-hydroxy-tetrahydrodipicolinate synthase: dapA (AM1_3445).
(2S,4S)-4-Hydroxy-2,3,4,5-tetrahydrodipicolinate => 2,3,4,5-Tetrahydrodipicolinate. 2,3,4,5-Tetrahydrodipicolinate + NAD+ + H2O <=> (2S,4S)-4-Hydroxy-2,3,4,5-tetrahydrodipicolinate + NADH + H+ (R04198, EC 1.17.1.8). Catalysed by 4-hydroxy-tetrahydrodipicolinate reductase: dapB (AM1_5551).
(2S,4S)-4-Hydroxy-2,3,4,5-tetrahydrodipicolinate => 2,3,4,5-Tetrahydrodipicolinate. 2,3,4,5-Tetrahydrodipicolinate + NADP+ + H2O <=> (2S,4S)-4-Hydroxy-2,3,4,5-tetrahydrodipicolinate + NADPH + H+ (R04199, EC 1.17.1.8). Catalysed by 4-hydroxy-tetrahydrodipicolinate reductase: dapB.

[Other genes on the map]
asd (AM1_3447): aspartate-semialdehyde dehydrogenase [K00133; EC 1.2.1.11]
